photosynthesis light reactions

Organism: Sphagnum fallax
Source: SfallaxCyc enzyme list, placed on PMN pathways by enzyme name (computationally predicted pathway/genome database)

Steps:
1. hν [cytosol] + 2 plastoquinone + 4 H+ [out] + 2 H2O [in] => 2 plastoquinol + 4 H+ [in] + dioxygen [in] (EC 1.10.3.9; PSII-RXN)
   enzyme: photosystem II, encoded by Sphfalx05G080300, Sphfalx05G124300, Sphfalx13G064300, Sphfalx01G051900, Sphfalx06G132300, Sphfalx01G082800, Sphfalx14G016400, Sphfalx01G095400, Sphfalx15G030900, Sphfalx15G073400, Sphfalx07G111300, Sphfalx02G079300, Sphfalx02G144300, Sphfalx09G007000, Sphfalx17G065000, Sphfalx10G088700, Sphfalx11G044300, Sphfalx04G130200, Sphfalx19G029300, Sphfalx12G023900, Sphfalx12G033800
2. a plastoquinol + 2 oxidized plastocyanin [in] + 2 H+ [out] => a plastoquinone + 4 H+ [in] + 2 reduced plastocyanin [in] (EC 7.1.1.6; PLASTOQUINOL--PLASTOCYANIN-REDUCTASE-RXN)
   enzyme: plastoquinol-plastocyanin reductase, encoded by Sphfalx01G048000, Sphfalx08G092100, Sphfalx03G002000, Sphfalx18G014200, Sphfalx12G058500, Sphfalx05G057600
3. hν [cytosol] + a reduced plastocyanin [in] + an oxidized ferredoxin [iron-sulfur] cluster [out] => an oxidized plastocyanin [in] + a reduced ferredoxin [iron-sulfur] cluster [out] (EC 1.97.1.12; RXN-15479)
   enzyme: photosystem I, encoded by Sphfalx15G019500, Sphfalx08G108000, Sphfalx09G033200, Sphfalx17G066200, Sphfalx17G066400, Sphfalx04G043700, Sphfalx11G037000, Sphfalx04G103600, Sphfalx12G044000, Sphfalx06G029300
4. NADP+ [out] + H+ [out] + 2 reduced ferredoxin [iron-sulfur] cluster [out] <=> 2 oxidized ferredoxin [iron-sulfur] cluster [out] + NADPH [out] (EC 1.18.1.2; 1.18.1.2-RXN)
   no enzyme is linked to this step in the database

Genes (37): Sphfalx05G080300, Sphfalx05G124300, Sphfalx13G064300, Sphfalx01G051900, Sphfalx06G132300, Sphfalx01G082800, Sphfalx14G016400, Sphfalx01G095400, Sphfalx15G030900, Sphfalx15G073400, Sphfalx07G111300, Sphfalx02G079300, Sphfalx02G144300, Sphfalx09G007000, Sphfalx17G065000, Sphfalx10G088700, Sphfalx11G044300, Sphfalx04G130200, Sphfalx19G029300, Sphfalx12G023900, Sphfalx12G033800, Sphfalx01G048000, Sphfalx08G092100, Sphfalx03G002000, Sphfalx18G014200, Sphfalx12G058500, Sphfalx05G057600, Sphfalx15G019500, Sphfalx08G108000, Sphfalx09G033200, Sphfalx17G066200, Sphfalx17G066400, Sphfalx04G043700, Sphfalx11G037000, Sphfalx04G103600, Sphfalx12G044000, Sphfalx06G029300

Identifier: PWY-101
Pathway class: Electron Transfer Chains; Photosynthesis
Part of: oxygenic photosynthesis
Expected taxonomic range: Cyanobacteriota; Dictyochophyceae; Glaucocystophyceae; Chlorarachniophyceae; Raphidophyceae; Eustigmatophyceae; Dinophyceae; Chromerida; Bacillariophyta; Cryptophyta; Haptophyceae; Xanthophyceae; Chlorophyta; Euglenozoa; Rhodophyta; Phaeophyceae; Chrysophyceae; Bacteria; Viridiplantae
Evidence in the reference record: experimental

Summary (from the reference record of this pathway):
Photosynthesis is composed of two processes, the light reactions and the dark reactions. The light reactions take place in the two photosystems - photosystem I and photosystem II, where light energy is harvested and is used to power the transfer of electrons from water, via a series of electron donors and acceptors, to the final acceptor NADP+, which is reduced to NADPH. The NADPH generated by the light reactions is used for sugar synthesis in the dark reactions. The light reactions also generate a proton motive force across the thylakoid membrane, and the proton gradient is used to synthesize ATP. There are two general chemical reactions involved in the light reactions: water oxidation in photosystem II, and NADP reduction in photosystem I. Both of the photosystems are large multiprotein complexes contained within the thylakoid membranes of all types of plants, algae and cyanobacteria, and both photosystems capture the light by means of large antennae systems, consisting of chlorophylls and carotenoids. Photosystem II (PSII) utilizes solar energy for splitting water molecules, and transfers the electrons obtained from the water molecule via an electron transfer chain that ends with a plastoquinone. The excitation of the photosystem II reaction center (RC) via light absorption by chlorophylls in the antenna drives the transfer of a very high potential electron from the cluster of four chlorophylls bound to the D1- and D2-proteins (known as P680) to a pheophytin acceptor, resulting in a P680* radical. The radical transfers the electron to a firmly bound a plastoquinone (PQ) called QA, which transfers it to a second, not firmly bound PQ, called QB. When QB is fully reduced and protonated to PLASTOQUINOL-1 (PQH2) form, it diffuses from the QB-binding site into the lipid matrix of the membrane (for more information see photosystem II). The path between the two photosystems is not direct. The QB plastoquinone first transfers the electrons to a third complex, the plastoquinol--plastocyanin reductase (better known as the cytochrome b6f complex monomer), where the electrons are transferred to the protein plastocyanin. Finally plastocyanin travels to photosystem I, and delivers the electrons to one of its components, P700, which is located on the inside of the thylakoids (the lumen). photosystem I (PS I) catalyzes the light driven electron transfer from plastocyanin to a ferredoxin, which is on the stromal side of the membrane. As in photosystem II, photosystem I performs both light capturing and electron transfer. The light capturing is performed by the large antenna system that consists of 90 antenna chlorophylls and 22 carotenoids. The electron transport chain consists of six chlorophylls, two phylloquinones and three [4Fe-4S] iron-sulfur clusters. The electron transfer chain of PS I starts with P700, a heterodimer of a chlorophyll a and a chlorophyll a' (the C13 epimer of chlorophyll a). As in photosystem II, a high energy electron is removed from P700 after excitation by light, and that electron is transferred through the system. The role of the electron delivered from photosystem II by plastocyanin is to re-reduce P700. From P700 the electron is transferred stepwise to A (a chlorophyll a molecule), A0 (another chlorophyll a molecule), A1 (a phylloquinone molecule) and then through three 4Fe4S clusters, named FX, FA and FB. From the terminal 4Fe4S cluster, FB, the electron is transferred to the 2Fe2S cluster of a ferredoxin, which leaves photosystem I and transfers the electron to the ferredoxin-NADP oxidoreductase (EC 1.18.1.2), where NADP+ is finally reduced to NADPH. Under conditions of iron limitation, a flavodoxin may replace the ferredoxin [PMID 15977059]. Cyanobacterial PS I can exist in both trimeric and monomeric forms. The trimeric form has been shown to be the prominent oligomeric state at low light intensity. The monomeric unit of PSI from Synechococcus elongatus consists of 12 protein subunits, to which 127 cofactors are non-covalently bound. Some components of photosystem I and photosystem II in plants are different from those in photosynthetic microbes.
